[Clostridium]_celerecrescens_strain_152B_SEED_model (LuisSoares/MMinte): Valine, leucine and isoleucine degradation
Organism: Lacrimispora celerecrescens
4 reactions and 4 genes.
The model file names no subsystems; reactions are grouped by the subsystem or pathway that their identifiers have in BiGG, VMH, KEGG or MetaCyc, so a group may be only a fragment of its pathway.

1. L-Isoleucine:2-oxoglutarate aminotransferase, EC 2.6.1.42
   2-Oxoglutarate + L-Isoleucine ⇌ L-Glutamate + 3MOP  (cytosol_0)
   Genes: RefSeq.29354.3.JPME01000042.CDS.5323.6393.fwd or fig|29354.3.peg.4468

2. L-Valine:2-oxoglutarate aminotransferase, EC 2.6.1.42, 2.6.1.6
   2-Oxoglutarate + L-Valine ⇌ L-Glutamate + 3-Methyl-2-oxobutanoate  (cytosol_0)
   Genes: RefSeq.29354.3.JPME01000042.CDS.5323.6393.fwd or fig|29354.3.peg.4468

3. L-Leucine:2-oxoglutarate aminotransferase, EC 2.6.1.42, 2.6.1.6, 2.6.1.67
   2-Oxoglutarate + L-Leucine ⇌ L-Glutamate + 4MOP  (cytosol_0)
   Genes: RefSeq.29354.3.JPME01000042.CDS.5323.6393.fwd or fig|29354.3.peg.4468

4. (S)-Methylmalonate semialdehyde:oxygen oxidoreductase, EC 1.2.3.1
   H2O2 + H+ + Methylmalonate ⇌ H2O + O2 + 3-Oxo-2-methylpropanoate  (cytosol_0)
   Genes: RefSeq.29354.3.JPME01000047.CDS.1257.3581.fwd or RefSeq.29354.3.JPME01000004.CDS.32504.34777.fwd

Genes: RefSeq.29354.3.JPME01000042.CDS.5323.6393.fwd, fig|29354.3.peg.4468, RefSeq.29354.3.JPME01000047.CDS.1257.3581.fwd, RefSeq.29354.3.JPME01000004.CDS.32504.34777.fwd